One subsystem of EMBL GEMs Lentzea albidocapillata NRRL B 24057, a genome-scale metabolic model of Lentzea albidocapillata NRRL B 24057: 21 reactions and 17 genes.
The model file names no subsystems; reactions are grouped by the subsystem or pathway that their identifiers have in BiGG, VMH, KEGG or MetaCyc, so a group may be only a fragment of its pathway.

1. Homoserine O trans acetylase, EC 2.3.1.31
   Acetyl-CoA + L-Homoserine <-> CoA + O Acetyl L homoserine  (cytosol)

2. O acetylhomoserine  thiol  lyase, EC 2.5.1.49
   Hydrogen sulfide + O Acetyl L homoserine -> Acetate + H+ + L-Homocysteine  (cytosol)
   Genes: WP_051770217.1

3. Adenosylhomocysteinase, EC 3.3.1.1
   S-Adenosyl-L-homocysteine + H2O <-> Adenosine + L-Homocysteine  (cytosol)
   Genes: WP_030476554.1

4. Cystathionine beta synthase, EC 4.2.1.22
   L-Homocysteine + L-Serine -> L-Cystathionine + H2O  (cytosol)
   Genes: WP_030482141.1

5. Cystathionine g lyase, EC 4.4.1.1
   L-Cystathionine + H2O -> 2-Oxobutanoate + L-Cysteine + Ammonium  (cytosol)
   Genes: WP_051770217.1

6. Metb1, EC 2.5.1.48
   L-Cysteine + O Acetyl L homoserine -> Acetate + L-Cystathionine + H+  (cytosol)
   Genes: WP_051770217.1

7. Cystathionine b-lyase, EC 4.4.1.8
   L-Cystathionine + H2O -> L-Homocysteine + Ammonium + Pyruvate  (cytosol)
   Genes: WP_030475432.1 or WP_030482078.1 or WP_051770217.1

8. Homocysteine S-methyltransferase, EC 2.1.1.10
   S-Adenosyl-L-methionine + L-Homocysteine -> S-Adenosyl-L-homocysteine + H+ + L-Methionine  (cytosol)
   Genes: WP_030478178.1 or WP_084401126.1

9. S-adenosylhomocysteine nucleosidase, EC 3.2.2.9
   S-Adenosyl-L-homocysteine + H2O -> Adenine + S-Ribosyl-L-homocysteine  (cytosol)
   Genes: WP_030475676.1

10. Methionine adenosyltransferase, EC 2.5.1.6
   ATP + H2O + L-Methionine -> S-Adenosyl-L-methionine + Phosphate + Diphosphate  (cytosol)
   Genes: WP_030481821.1

11. Methionine g lyase, EC 4.4.1.11
   H2O + L-Methionine -> 2-Oxobutanoate + Ammonium + Methanethiol  (cytosol)
   Genes: WP_051770217.1

12. Methionine oxidation (spontaneous)
   Hydrogen peroxide + L-Methionine -> H2O + L-Methionine Sulfoxide  (cytosol)
   Genes: none (spontaneous)

13. L-methionine-S-oxide reductase, EC 1.8.4.14
   L-Methionine Sulfoxide + Reduced thioredoxin -> H2O + L-Methionine + Oxidized thioredoxin  (cytosol)
   Genes: WP_030476021.1 or (WP_030476403.1 and WP_030480282.1) or (WP_030477304.1 and WP_030480282.1) or (WP_030480212.1 and WP_030480282.1)

14. Methionine oxidation 2 (spontaneous)
   Hydrogen peroxide + L-Methionine -> H2O + L-methionine-R-sulfoxide  (cytosol)
   Genes: none (spontaneous)

15. L-methionine-R-sulfoxide reductase, EC 1.8.4.14
   L-methionine-R-sulfoxide + Reduced thioredoxin -> H2O + L-Methionine + Oxidized thioredoxin  (cytosol)
   Genes: WP_030479961.1

16. Methionine synthase, EC 2.1.1.13
   5-Methyltetrahydrofolate + L-Homocysteine -> H+ + L-Methionine + 5,6,7,8-Tetrahydrofolate  (cytosol)
   Genes: WP_030477093.1 or WP_030478785.1

17. METS, EC 2.1.1.13
   5-Methyltetrahydrofolate + L-Homocysteine -> L-Methionine + 5,6,7,8-Tetrahydrofolate  (cytosol)
   Genes: WP_030478785.1

18. O-succinylhomoserine lyase (L-cysteine), EC 2.5.1.48
   L-Cysteine + O-Succinyl-L-homoserine -> L-Cystathionine + H+ + Succinate  (cytosol)
   Genes: WP_051770217.1

19. Homoserine O-succinyltransferase, EC 2.3.1.46
   L-Homoserine + Succinyl-CoA -> CoA + O-Succinyl-L-homoserine  (cytosol)

20. O-succinylhomoserine lyase (H2S), EC 2.5.1.48
   Hydrogen sulfide + O-Succinyl-L-homoserine -> H+ + L-Homocysteine + Succinate  (cytosol)
   Genes: WP_051770217.1

21. O succinylhomoserine lyase  elimination   reversible, EC 4.2.99.9
   H2O + O-Succinyl-L-homoserine -> 2-Oxobutanoate + H+ + Ammonium + Succinate  (cytosol)
   Genes: WP_051770217.1

Genes: WP_030476554.1, WP_030475676.1, WP_051770217.1, WP_030475432.1, WP_030482078.1, WP_030482141.1, WP_030478178.1, WP_084401126.1, WP_030481821.1, WP_030477093.1, WP_030478785.1, WP_030476021.1, WP_030476403.1, WP_030480282.1, WP_030477304.1, WP_030480212.1, WP_030479961.1

Subsystem: Methionine Metabolism